One subsystem of AGORA2 Clostridium phoceensis DSM 100334, a genome-scale metabolic model of Clostridium phoceensis DSM 100334, version 2.01: 48 reactions and 37 genes.

1. Adenylate Kinase, EC 2.7.4.3
   AMP + ATP <=> 2 ADP  (cytosol)
   Genes: BN1969_RS04520
   Rhea 12976; KEGG R00127; MetaNetX MNXR95450

2. adenylate kinase (Inorganic triphosphate), EC 2.7.4.3
   AMP + triphosphate(5-) <=> ADP + Diphosphate  (cytosol)
   Genes: BN1969_RS04520
   MetaNetX MNXR480

3. ADPribose Diphosphatase, EC 3.6.1.13
   ADPribose + Water => AMP + 2 proton + alpha-D-Ribose 5-phosphate  (cytosol)
   Genes: BN1969_RS05950
   MetaNetX MNXR95480

4. Adenylyl-Sulfate Kinase, EC 2.7.1.25
   5-adenylyl sulfate(2-) + ATP => ADP + proton + Phosphoadenosine phosphosulfate  (cytosol)
   Genes: BN1969_RS14335
   Rhea 24155; KEGG R00509; MetaNetX MNXR95159

5. 3, 5-Bisphosphate Nucleotidase, EC 3.1.3.7, 3.1.3.97
   Water + adenosine 3,5-bismonophosphate(4-) => AMP + hydrogenphosphate  (cytosol)
   Rhea 10043; KEGG R00188; MetaNetX MNXR96321

6. CTP Synthase (NH3), EC 6.3.4.2
   ATP + Ammonium + UTP => ADP + CTP + 2 proton + hydrogenphosphate  (cytosol)
   Genes: BN1969_RS03515
   Rhea 16600; KEGG R00571; MetaNetX MNXR96944

7. Nucleoside triphosphate pyrophosphorylase (ctp), EC 3.6.1.65, 3.6.1.8, 3.6.1.9
   CTP + Water => CMP + proton + Diphosphate  (cytosol)
   Genes: BN1969_RS05095

8. ribonucleoside-triphosphate reductase (CTP), EC 1.17.4.2
   CTP + Reduced thioredoxin => dCTP + Water + Oxidized thioredoxin  (cytosol)
   Genes: BN1969_RS05310 or BN1969_RS04810
   KEGG R02022; MetaNetX MNXR104076

9. ATPcytidine 5-Phosphotransferase, EC 2.7.1.213, 2.7.1.48
   ATP + Cytidine => ADP + CMP + proton  (cytosol)
   Genes: BN1969_RS00520 or BN1969_RS12895
   Rhea 24677; KEGG R00513; MetaNetX MNXR97041

10. cytidine kinase (GTP), EC 2.7.1.213, 2.7.1.48
   Cytidine + GTP => CMP + GDP + proton  (cytosol)
   Genes: BN1969_RS12895 or BN1969_RS00520
   Rhea 28165; KEGG R00517; MetaNetX MNXR97042

11. ITPcytidine 5-phosphotransferase, EC 2.7.4.14
   Cytidine + ITP(3-) => CMP + proton + IDP(3-)  (cytosol)
   Genes: BN1969_RS00520 or BN1969_RS12895
   MetaNetX MNXR73711

12. UTPcytidine 5-phosphotransferase, EC 2.7.1.48
   Cytidine + UTP => CMP + proton + UDP  (cytosol)
   Genes: BN1969_RS12895 or BN1969_RS00520
   MetaNetX MNXR73672

13. Cytidylate Kinase (CMP), EC 2.7.4.14, 2.7.4.25
   ATP + CMP <=> ADP + CDP  (cytosol)
   Genes: BN1969_RS09095 or BN1969_RS17500 or BN1969_RS02415 or BN1969_RS13845 or BN1969_RS04255 or BN1969_RS01235 or BN1969_RS17495
   Rhea 11603; KEGG R00512; MetaNetX MNXR97047

14. Cytidylate Kinase (dCMP), EC 2.7.4.13, 2.7.4.14, 2.7.4.25
   ATP + dCMP <=> ADP + dCDP  (cytosol)
   Genes: BN1969_RS04255 or BN1969_RS01235 or BN1969_RS17495 or BN1969_RS09095 or BN1969_RS17500 or BN1969_RS02415 or BN1969_RS13845
   Rhea 25097; KEGG R01665; MetaNetX MNXR97053

15. Deoxyuridine Phosphorylase, EC 2.4.2.1, 2.4.2.2, 2.4.2.3, 2.4.2.4
   Deoxyuridine + hydrogenphosphate <=> 2-Deoxy-D-ribose 1-phosphate + uracil  (cytosol)
   Genes: BN1969_RS05080
   Rhea 22827; KEGG R02484; MetaNetX MNXR97818

16. 5-Nucleotidase (dAMP), EC 3.1.3.5, 3.1.3.89
   dAMP(2-) + Water => 2-deoxyadenosine + hydrogenphosphate  (cytosol)
   Genes: BN1969_RS03495 or BN1969_RS06165
   Rhea 29374; KEGG R02088; MetaNetX MNXR102036

17. 5-Nucleotidase (AMP), EC 3.1.3.5
   AMP + Water => Adenosine + hydrogenphosphate  (cytosol)
   Genes: BN1969_RS03495
   Rhea 29378; KEGG R00183; MetaNetX MNXR102037

18. Adenosine Kinase, EC 2.7.1.20, 2.7.1.74
   Adenosine + ATP => ADP + AMP + proton  (cytosol)
   Rhea 20827; KEGG R00185; MetaNetX MNXR95456

19. Purine-Nucleoside Phosphorylase (Adenosine), EC 2.4.2.1
   Adenosine + hydrogenphosphate <=> Adenine + alpha-D-Ribose 1-phosphate  (cytosol)
   Genes: BN1969_RS05080
   Rhea 27645; KEGG R01561; MetaNetX MNXR103343

20. Purine-Nucleoside Phosphorylase (Xanthosine), EC 2.4.2.-, 2.4.2.1
   hydrogenphosphate + xanthosine <=> alpha-D-Ribose 1-phosphate + Xanthine  (cytosol)
   Genes: BN1969_RS05080
   Rhea 27641; KEGG R02297; MetaNetX MNXR103349

21. nucleoside-triphosphatase (GTP), EC 3.6.1.15, 3.6.1.5, 3.6.5.1
   GTP + Water => GDP + proton + hydrogenphosphate  (cytosol)
   Genes: BN1969_RS13715 or (BN1969_RS00810 or BN1969_RS06635 or BN1969_RS15225)

22. Nucleoside Triphosphate Pyrophosphorylase (dITP), EC 3.6.1.-, 3.6.1.66
   dITP(4-) + Water => 2-deoxyinosine 5-phosphate(2-) + proton + Diphosphate  (cytosol)
   Genes: BN1969_RS08090
   Rhea 28345; KEGG R03531; MetaNetX MNXR102050

23. Nucleoside Triphosphate Pyrophosphorylase (XTP), EC 3.6.1.19
   Water + XTP => proton + Diphosphate + Xanthosine 5-phosphate  (cytosol)
   Genes: BN1969_RS08090
   MetaNetX MNXR3896

24. GMP Synthase, EC 6.3.5.2
   ATP + L-glutamine + Water + Xanthosine 5-phosphate => AMP + L-glutamate + GMP + 2 proton + Diphosphate  (cytosol)
   Genes: (BN1969_RS09490 or BN1969_RS14680) or (BN1969_RS09490 or BN1969_RS14680)
   Rhea 11683; KEGG R01231; MetaNetX MNXR100384

25. Guanylate Kinase (GMP:ATP), EC 2.7.4.8
   ATP + GMP <=> ADP + GDP  (cytosol)
   Genes: BN1969_RS13760
   Rhea 20783; KEGG R00332; MetaNetX MNXR100144

26. guanylate kinase (GMPdATP), EC 2.7.4.8
   dATP + GMP <=> dADP + GDP  (cytosol)
   Genes: BN1969_RS13760
   MetaNetX MNXR69139

27. ATP:AMP Phosphotransferase Ec:2.7.4.11
   ATP + dAMP(2-) <=> ADP + dADP  (cytosol)
   Genes: BN1969_RS04520
   MetaNetX MNXR68634

28. 5-Nucleotidase (GMP), EC 3.1.3.5
   GMP + Water => Guanosine + hydrogenphosphate  (cytosol)
   Genes: BN1969_RS03495 or BN1969_RS06165
   Rhea 27717; KEGG R01227; MetaNetX MNXR100381

29. 5-Nucleotidase (XMP), EC 3.1.3.5
   Water + Xanthosine 5-phosphate => hydrogenphosphate + xanthosine  (cytosol)
   Genes: BN1969_RS03495 or BN1969_RS06165
   Rhea 28533; KEGG R02719; MetaNetX MNXR102029

30. Nucleoside triphosphate pyrophosphorylase (atp), EC 3.6.1.8, 3.6.1.9
   ATP + Water => AMP + proton + Diphosphate  (cytosol)
   Genes: BN1969_RS05095

31. Nucleoside triphosphate pyrophosphorylase (utp), EC 3.6.1.8, 3.6.1.9
   Water + UTP => proton + Diphosphate + UMP  (cytosol)
   Genes: BN1969_RS05095

32. UMP Kinase, EC 2.7.4.14, 2.7.4.22, 2.7.4.4
   ATP + UMP <=> ADP + UDP  (cytosol)
   Genes: BN1969_RS13225
   KEGG R00158; MetaNetX MNXR105118

33. Nucleoside Triphosphate Pyrophosphorylase (ITP), EC 3.6.1.-, 3.6.1.8, 3.6.1.9
   Water + ITP(3-) => proton + IMP + Diphosphate  (cytosol)
   Genes: BN1969_RS08090
   Rhea 29402; KEGG R00720; MetaNetX MNXR102056

34. Adenylosuccinate Synthase, EC 6.3.4.4
   L-aspartate + GTP + IMP => N6-(1,2-Dicarboxyethyl)-AMP + GDP + 2 proton + hydrogenphosphate  (cytosol)
   Genes: BN1969_RS08180
   Rhea 15756; KEGG R01135; MetaNetX MNXR95495

35. IMP Dehydrogenase, EC 1.1.1.205
   Water + IMP + Nicotinamide adenine dinucleotide => proton + Nicotinamide adenine dinucleotide - reduced + Xanthosine 5-phosphate  (cytosol)
   Genes: BN1969_RS07665 or BN1969_RS08340
   Rhea 11711; KEGG R01130; MetaNetX MNXR100830

36. guanosine-3,5-bis(diphosphate) 3-diphosphatase, EC 3.1.7.2
   Water + Guanosine 3,5-bis(diphosphate) => GDP + Diphosphate  (cytosol)
   Genes: BN1969_RS00545
   MetaNetX MNXR69771

37. Ribonucleoside-Diphosphate Reductase (GDP), EC 1.17.4.1
   GDP + Reduced thioredoxin => dGDP + Water + Oxidized thioredoxin  (cytosol)
   Genes: BN1969_RS07125 or BN1969_RS07070 or BN1969_RS15790
   KEGG R02019; MetaNetX MNXR104062

38. Deoxyguanylate Kinase (dGMP:ATP), EC 2.7.4.12, 2.7.4.13, 2.7.4.8
   ATP + dGMP <=> ADP + dGDP  (cytosol)
   Genes: BN1969_RS13760
   Rhea 12700; KEGG R02090; MetaNetX MNXR97320

39. ribonucleoside-triphosphate reductase (ATP), EC 1.17.4.2
   ATP + Reduced thioredoxin => dATP + Water + Oxidized thioredoxin  (cytosol)
   Genes: BN1969_RS05310 or BN1969_RS04810
   KEGG R02014; MetaNetX MNXR104070

40. ribonucleoside-triphosphate reductase (GTP), EC 1.17.4.2
   GTP + Reduced thioredoxin => dGTP + Water + Oxidized thioredoxin  (cytosol)
   Genes: BN1969_RS05310 or BN1969_RS04810
   KEGG R02020; MetaNetX MNXR104073

41. Nucleoside triphosphate pyrophosphorylase (dgtp), EC 3.6.1.-, 3.6.1.19, 3.6.1.9
   dGTP + Water => dGMP + proton + Diphosphate  (cytosol)
   Genes: BN1969_RS05095

42. 5-Nucleotidase (dGMP), EC 3.1.3.5, 3.1.3.89
   dGMP + Water => Deoxyguanosine + hydrogenphosphate  (cytosol)
   Genes: BN1969_RS03495 or BN1969_RS06165
   Rhea 29382; KEGG R01968; MetaNetX MNXR102038

43. ribonucleoside-triphosphate reductase (UTP), EC 1.17.4.2
   Reduced thioredoxin + UTP => dUTP + Water + Oxidized thioredoxin  (cytosol)
   Genes: BN1969_RS04810 or BN1969_RS05310
   KEGG R02023; MetaNetX MNXR104079

44. Thymidylate Synthase, EC 2.1.1.45
   dUMP + 5,10-Methylenetetrahydrofolate => 7,8-Dihydrofolate + dTMP  (cytosol)
   Genes: BN1969_RS06785
   KEGG R02101; MetaNetX MNXR104889

45. DTMP Kinase, EC 2.7.4.12, 2.7.4.13, 2.7.4.9
   ATP + dTMP => ADP + dTDP  (cytosol)
   Genes: BN1969_RS06400
   Rhea 13520; KEGG R02094; MetaNetX MNXR97804

46. Nucleoside-Diphosphate Kinase (ATP:dTDP), EC 2.7.4.6
   ATP + dTDP <=> ADP + dTTP  (cytosol)
   Rhea 27685; KEGG R02093; MetaNetX MNXR101937

47. Nucleoside triphosphate pyrophosphorylase (dttp), EC 3.6.1.19
   dTTP + Water => dTMP + proton + Diphosphate  (cytosol)
   Genes: BN1969_RS05095
   MetaNetX MNXR3902

48. ATP:dUMP Phosphotransferase, EC 3.2.1.18
   ATP + dUMP <=> ADP + dUDP  (cytosol)
   Genes: BN1969_RS06400
   MetaNetX MNXR70065

Genes: BN1969_RS04520, BN1969_RS05950, BN1969_RS14335, BN1969_RS08180, BN1969_RS03515, BN1969_RS00520, BN1969_RS12895, BN1969_RS09095, BN1969_RS17500, BN1969_RS02415, BN1969_RS13845, BN1969_RS04255, BN1969_RS01235, BN1969_RS17495, BN1969_RS13760, BN1969_RS06400, BN1969_RS05080, BN1969_RS09490, BN1969_RS14680, BN1969_RS07665, BN1969_RS08340, BN1969_RS03495, BN1969_RS06165, BN1969_RS13715, BN1969_RS00810, BN1969_RS06635, BN1969_RS15225, BN1969_RS05095, BN1969_RS08090, BN1969_RS00545, BN1969_RS07125, BN1969_RS07070, BN1969_RS15790, BN1969_RS05310, BN1969_RS04810, BN1969_RS06785, BN1969_RS13225

Subsystem: Nucleotide interconversion